Organism: Nitrosospira multiformis ATCC 25196. Proteins placed by automatic annotation (unreviewed entries).

Sub-pathway: XMP from IMP
Step 1 of 1: IMP dehydrogenase (EC 1.1.1.205). Genes: guaB (Nmul_A1200, Q2Y9R8)
  IMP + NAD(+) + H2O = XMP + NADH + H(+) [RHEA:11708]

Pathway: XMP biosynthesis via de novo pathway (purine metabolism) in Nitrosospira multiformis ATCC 25196.
